# Pinene, camphor and geraniol degradation - Fictibacillus phosphorivorans
KEGG pathway fpn00907
Organism: Fictibacillus phosphorivorans (Prokaryotes > Bacteria > Bacilli > Fictibacillus)
The steps and any description are KEGG's general ones. This genome's genes are matched to them by orthology.
Class: Metabolism > Metabolism of terpenoids and polyketides

## Reactions
* 3-Hydroxy-3-(4-methylpent-3-en-1-yl)glutaryl-CoA => 7-Methyl-3-oxo-6-octenoyl-CoA. 3-Hydroxy-3-(4-methylpent-3-en-1-yl)glutaryl-CoA <=> 7-Methyl-3-oxo-6-octenoyl-CoA + Acetate (R08090, EC 4.1.3.4). Catalysed by hydroxymethylglutaryl-CoA lyase: ABE65_013530.
* 7-Methyl-3-oxo-6-octenoyl-CoA => 5-Methylhex-4-enoyl-CoA. 7-Methyl-3-oxo-6-octenoyl-CoA + CoA <=> 5-Methylhex-4-enoyl-CoA + Acetyl-CoA (R08091, EC 2.3.1.16). Catalysed by acetyl-CoA acyltransferase: ABE65_016810.
* (2E)-5-Methylhexa-2,4-dienoyl-CoA => 3-Hydroxy-5-methylhex-4-enoyl-CoA. (2E)-5-Methylhexa-2,4-dienoyl-CoA + H2O <=> 3-Hydroxy-5-methylhex-4-enoyl-CoA (R08093, EC 4.2.1.17). Catalysed by enoyl-CoA hydratase: ABE65_003795.
* 5-Methyl-3-oxo-4-hexenoyl-CoA => 3-Methylcrotonyl-CoA. 5-Methyl-3-oxo-4-hexenoyl-CoA + CoA <=> 3-Methylcrotonyl-CoA + Acetyl-CoA (R08095, EC 2.3.1.16). Catalysed by acetyl-CoA acyltransferase: ABE65_016810.
* cis-2-Methyl-5-isopropylhexa-2,5-dienoyl-CoA => 3-Hydroxy-2,6-dimethyl-5-methylene-heptanoyl-CoA. cis-2-Methyl-5-isopropylhexa-2,5-dienoyl-CoA + H2O <=> 3-Hydroxy-2,6-dimethyl-5-methylene-heptanoyl-CoA (R06411, EC 4.2.1.17). Catalysed by enoyl-CoA hydratase: ABE65_003795.
* trans-2-Methyl-5-isopropylhexa-2,5-dienoyl-CoA => 3-Hydroxy-2,6-dimethyl-5-methylene-heptanoyl-CoA. trans-2-Methyl-5-isopropylhexa-2,5-dienoyl-CoA + H2O <=> 3-Hydroxy-2,6-dimethyl-5-methylene-heptanoyl-CoA (R06412, EC 4.2.1.17). Catalysed by enoyl-CoA hydratase: ABE65_003795.
